Glycogen biosynthesis in Mycobacterium uberis

Class: Glycan biosynthesis. Proteins placed by automatic annotation (unreviewed entries).

Member: maltokinase (EC 2.7.1.175). Genes: MUBE_05555 (A0A3E1HIS2)
  D-maltose + ATP = alpha-maltose 1-phosphate + ADP + H(+) [RHEA:31915]
Member: starch synthase (maltosyl-transferring) (EC 2.4.99.16). Genes: glgE (MUBE_03990, A0A3E1HJB0)
  alpha-maltose 1-phosphate + [(1->4)-alpha-D-glucosyl](n) = [(1->4)-alpha-D-glucosyl](n+2) + phosphate [RHEA:42692]
Other members. Genes: glgB (MUBE_03985, A0A3E1HJI4)
